# Nicotinate and nicotinamide metabolism - Hymenobacter jejuensis
KEGG pathway hyj00760
Organism: Hymenobacter jejuensis (Prokaryotes > Bacteria > Bacteroidota > Hymenobacter)
The steps and any description are KEGG's general ones. This genome's genes are matched to them by orthology.
Class: Metabolism > Metabolism of cofactors and vitamins

## NAD biosynthesis, aspartate => quinolinate => NAD (module M00115, partly present)
1) L-Aspartate => Iminoaspartate. Reaction R00481 or R07410 or R07407. No gene is listed for this step.
2) Iminoaspartate => Quinolinate. Reaction R04292. No gene is listed for this step.
3) Quinolinate => Nicotinate D-ribonucleotide. Nicotinate D-ribonucleotide + Diphosphate + CO2 <=> Quinolinate + 5-Phospho-alpha-D-ribose 1-diphosphate (R03348, EC 2.4.2.19). Catalysed by nicotinate-nucleotide pyrophosphorylase (carboxylating): nadC (FHG12_08715).
4) Nicotinate D-ribonucleotide <=> Deamino-NAD+. ATP + Nicotinate D-ribonucleotide <=> Diphosphate + Deamino-NAD+ (R03005, EC 2.7.7.18). Catalysed by nicotinate-nucleotide adenylyltransferase: FHG12_11600.
5) Deamino-NAD+ => NAD+. ATP + Deamino-NAD+ + L-Glutamine + H2O <=> AMP + Diphosphate + NAD+ + L-Glutamate (R00257, EC 6.3.5.1). Catalysed by NAD+ synthase (glutamine-hydrolysing): nadE (FHG12_04365).

## Further reactions
Succinate semialdehyde => Succinate. Succinate semialdehyde + NAD+ + H2O <=> Succinate + NADH + H+ (R00713, EC 1.2.1.16). Catalysed by succinate-semialdehyde dehydrogenase / glutarate-semialdehyde dehydrogenase: FHG12_20280.
Succinate semialdehyde => Succinate. Succinate semialdehyde + NADP+ + H2O <=> Succinate + NADPH + H+ (R00714, EC 1.2.1.16, 1.2.1.79). Catalysed by succinate-semialdehyde dehydrogenase / glutarate-semialdehyde dehydrogenase: FHG12_20280.
Nicotinate D-ribonucleotide <=> Nicotinate. Nicotinate D-ribonucleotide + Diphosphate + ADP + Orthophosphate <=> Nicotinate + 5-Phospho-alpha-D-ribose 1-diphosphate + ATP + H2O + H+ (R01724, EC 6.3.4.21). Catalysed by nicotinate phosphoribosyltransferase: FHG12_10565.
Nicotinate D-ribonucleotide => Nicotinate D-ribonucleoside. Nicotinate D-ribonucleotide + H2O <=> Nicotinate D-ribonucleoside + Orthophosphate (R03346, EC 3.1.3.5). Catalysed by 5'-nucleotidase: FHG12_13250; 5'/3'-nucleotidase: surE (FHG12_19630).
Nicotinate D-ribonucleoside <=> Nicotinate. Nicotinate D-ribonucleoside + Orthophosphate <=> Nicotinate + alpha-D-Ribose 1-phosphate + H+ (R02295, EC 2.4.2.1). Catalysed by purine-nucleoside phosphorylase: FHG12_03030.
Nicotinamide => Nicotinate. Nicotinamide + H2O <=> Nicotinate + Ammonia (R01268, EC 3.5.1.19). Catalysed by nicotinamidase/pyrazinamidase: pncA (FHG12_01315).
Nicotinamide D-ribonucleotide <=> NAD+. ATP + Nicotinamide D-ribonucleotide <=> Diphosphate + NAD+ (R00137, EC 2.7.7.18). Catalysed by nicotinate-nucleotide adenylyltransferase: FHG12_11600.
NAD+ => NADP+. ATP + NAD+ <=> ADP + NADP+ (R00104, EC 2.7.1.23). Catalysed by NAD+ kinase: FHG12_06305.
NAD+ => Nicotinamide. NAD+ + Histone N6-acetyl-L-lysine + H2O <=> Nicotinamide + Histone-L-lysine + O-Acetyl-ADP-ribose + H+ (R10633, EC 2.3.1.286). Catalysed by NAD-dependent protein deacetylase/lipoamidase: FHG12_20470.
NAD+ => Nicotinamide. NAD+ + Protein N6-acetyl-L-lysine + H2O <=> Nicotinamide + Protein lysine + O-Acetyl-ADP-ribose + H+ (R10634, EC 2.3.1.286). Catalysed by NAD-dependent protein deacetylase/lipoamidase: FHG12_20470.
Nicotinamide D-ribonucleotide => Nicotinate D-ribonucleotide. Nicotinamide D-ribonucleotide + H2O <=> Nicotinate D-ribonucleotide + Ammonia (R02322, EC 3.5.1.42). Catalysed by nicotinamide-nucleotide amidase: FHG12_03370.
Nicotinamide D-ribonucleotide => Nicotinamide-beta-riboside. Nicotinamide D-ribonucleotide + H2O <=> Nicotinamide-beta-riboside + Orthophosphate (R02323, EC 3.1.3.5). Catalysed by 5'-nucleotidase: FHG12_13250; 5'/3'-nucleotidase: surE.
Nicotinamide-beta-riboside <=> Nicotinamide. Nicotinamide-beta-riboside + Orthophosphate <=> Nicotinamide + alpha-D-Ribose 1-phosphate (R02294, EC 2.4.2.1). Catalysed by purine-nucleoside phosphorylase: FHG12_03030.
